UMP biosynthesis via de novo pathway in Lentilactobacillus buchneri subsp. silagei CD034

Class: Pyrimidine metabolism. Proteins placed by automatic annotation (unreviewed entries).

Sub-pathway: (S)-dihydroorotate from bicarbonate
Step 1 of 3: carbamoyl-phosphate synthase (glutamine-hydrolyzing) (EC 6.3.5.5); glutaminase (EC 3.5.1.2). Genes: cara1 (LBUCD034_0307, J9VYF3), cara3 (LBUCD034_1221, J9W7S2)
  hydrogencarbonate + L-glutamine + 2 ATP + H2O = carbamoyl phosphate + L-glutamate + 2 ADP + phosphate + 2 H(+) [RHEA:18633]
  L-glutamine + H2O = L-glutamate + NH4(+) [RHEA:15889]
Step 2 of 3: aspartate carbamoyltransferase (EC 2.1.3.2). Genes: pyrB (LBUCD034_0308, J9VYV1)
  carbamoyl phosphate + L-aspartate = N-carbamoyl-L-aspartate + phosphate + H(+) [RHEA:20013]
Step 3 of 3: dihydroorotase (EC 3.5.2.3). Genes: pyrC (LBUCD034_0309, J9W337)
  (S)-dihydroorotate + H2O = N-carbamoyl-L-aspartate + H(+) [RHEA:24296]

Sub-pathway: UMP from orotate
Step 1 of 2: orotate phosphoribosyltransferase (EC 2.4.2.10). Genes: pyrE (LBUCD034_0422, J9W1E9)
  orotidine 5'-phosphate + diphosphate = orotate + 5-phospho-alpha-D-ribose 1-diphosphate [RHEA:10380]
Step 2 of 2: orotidine-5'-phosphate decarboxylase (EC 4.1.1.23). Genes: pyrF (LBUCD034_0421, J9W5J3)
  orotidine 5'-phosphate + H(+) = UMP + CO2 [RHEA:11596]

Not placed at a step:
Member: dihydroorotate oxidase (fumarate) (EC 1.3.98.1). Genes: pyrD (LBUCD034_0423, J9VYR5)
  (S)-dihydroorotate + fumarate = orotate + succinate [RHEA:30059]
  (S)-dihydroorotate + A = orotate + AH2 [RHEA:18073]
